One subsystem of EMBL GEMs Thermomonospora curvata DSM 43183, a genome-scale metabolic model of Thermomonospora curvata DSM 43183: 14 reactions and 1 gene.
The model file names no subsystems; reactions are grouped by the subsystem or pathway that their identifiers have in BiGG, VMH, KEGG or MetaCyc, so a group may be only a fragment of its pathway.

1. 3-methylbutanoic acid transport via diffusion (extracellular to periplasm)
   3-Methylbutanoic acid [extracellular space] <=> 3-Methylbutanoic acid [periplasm]
   Genes: WP_012854205.1

2. 4-hydroxybenzaldehyde transport via diffusion (extracellular to periplasm)
   4-Hydroxybenzaldehyde [extracellular space] <=> 4-Hydroxybenzaldehyde [periplasm]
   Genes: WP_012854205.1

3. 4-Hydroxybenzoate transport (extracellular)
   4-Hydroxybenzoate [extracellular space] <=> 4-Hydroxybenzoate [periplasm]
   Genes: WP_012854205.1

4. Arsenate transporter (extracellular to periplasm)
   Arsenate [extracellular space] <=> Arsenate [periplasm]
   Genes: WP_012854205.1

5. Benzyl alcohol transport via diffusion (extraorganism to periplasm)
   Benzyl alcohol [periplasm] <=> Benzyl alcohol [extracellular space]
   Genes: WP_012854205.1

6. Guanine transport via diffusion (extracellular to periplasm)
   Guanine [extracellular space] <=> Guanine [periplasm]
   Genes: WP_012854205.1

7. 4-hydroxyphenylacetate transport via diffusion (extracellular to periplasm)
   4-Hydroxyphenylacetate [extracellular space] <=> 4-Hydroxyphenylacetate [periplasm]

8. Isobutyrate transport via diffusion (extracellular to periplasm)
   Isobutyrate [extracellular space] <=> Isobutyrate [periplasm]
   Genes: WP_012854205.1

9. L-cysteate transport via ABC system  (extracellular to periplasm)
   L-Cysteate [extracellular space] <=> L-Cysteate [periplasm]
   Genes: WP_012854205.1

10. Nitrogen exchange, diffusion (extra-organism to periplasm)
   Nitrogen [extracellular space] <=> Nitrogen [periplasm]
   Genes: WP_012854205.1

11. Oxalate:Formate antiporter (extracellular to periplasm)
   Oxalate [extracellular space] <=> Oxalate [periplasm]
   Genes: WP_012854205.1

12. Protoheme transport irreversible out via diffusion (periplasm to extracellular)
   Protoheme [periplasm] => Protoheme [extracellular space]

13. P Xylt1
   P-methyltoluene [extracellular space] <=> P-methyltoluene [periplasm]

14. Toluene  outer membrane porin transport
   Toluene [extracellular space] <=> Toluene [periplasm]
   Genes: WP_012854205.1

Subsystem: Transport, Outer Membrane